tRNA modification in Amylolactobacillus amylophilus DSM 20533 JCM 1125

Genome GCF_001936335.1 (Bacilli); 30 of 67 orthologous groups present.

- DusA, tRNA-dihydrouridine synthase (COG0042; EC 1.3.1.91): LA20533_RS02530 (WP_054745324.1, 339 aa)
  (1) 5,6-dihydrouridine(20) in tRNA + NADP(+) = uridine(20) in tRNA + NADPH + H(+). (2) 5,6-dihydrouridine(20) in tRNA + NAD(+) = uridine(20) in tRNA + NADH + H(+)
- MiaA, tRNA A37 N6-isopentenylltransferase MiaA (COG0324; EC 2.5.1.75): LA20533_RS00825 (WP_056946360.1, 312 aa)
  adenosine(37) in tRNA + dimethylallyl diphosphate = N(6)-dimethylallyladenosine(37) in tRNA + diphosphate
- TsaB, tRNA A37 threonylcarbamoyladenosine modification protein TsaB (COG1214): LA20533_RS01755 (WP_056946484.1, 258 aa)
- TsaC, tRNA A37 threonylcarbamoyladenosine synthetase subunit TsaC/SUA5/YrdC (COG0009; EC 2.7.7.87): LA20533_RS07300 (WP_056946036.1, 332 aa)
  L-threonine + hydrogencarbonate + ATP = L-threonylcarbamoyladenylate + diphosphate + H2O
- TsaD, tRNA A37 threonylcarbamoyltransferase TsaD (COG0533; EC 2.3.1.234): LA20533_RS01745 (WP_056946480.1, 345 aa)
  L-threonylcarbamoyladenylate + adenosine(37) in tRNA = N(6)-L-threonylcarbamoyladenosine(37) in tRNA + AMP + H(+)
- TsaE, tRNA A37 threonylcarbamoyladenosine biosynthesis protein TsaE (COG0802): LA20533_RS06880 (WP_054745964.1, 153 aa)
- TrmB, tRNA G46 N7-methylase TrmB (COG0220; EC 2.1.1.33): LA20533_RS01090 (WP_054746130.1, 217 aa)
  guanosine(46) in tRNA + S-adenosyl-L-methionine = N(7)-methylguanosine(46) in tRNA + S-adenosyl-L-homocysteine
- TrmD, tRNA G37 N-methylase TrmD (COG0336; EC 2.1.1.228): LA20533_RS00570 (WP_054744909.1, 246 aa)
  guanosine(37) in tRNA + S-adenosyl-L-methionine = N(1)-methylguanosine(37) in tRNA + S-adenosyl-L-homocysteine + H(+)
- MnmA, tRNA U34 2-thiouridine synthase MnmA/TrmU, contains the PP-loop ATPase domain (COG0482; EC 2.8.1.13): LA20533_RS07590 (WP_075362824.1, 373 aa)
  S-sulfanyl-L-cysteinyl-[protein] + uridine(34) in tRNA + AH2 + ATP = 2-thiouridine(34) in tRNA + L-cysteinyl-[protein] + A + AMP + diphosphate + H(+)
- MnmE, tRNA U34 5-carboxymethylaminomethyl modifying GTPase MnmE/TrmE (COG0486): LA20533_RS04160 (WP_056945726.1, 461 aa)
- MnmG, tRNA U34 5-carboxymethylaminomethyl modifying enzyme MnmG/GidA (COG0445): LA20533_RS04165 (WP_056945727.1, 637 aa)
- PcnB, tRNA nucleotidyltransferase/poly(A) polymerase (COG0617; EC 2.7.7.72): LA20533_RS07900 (WP_056946110.1, 402 aa)
  a tRNA precursor + 2 CTP + ATP = a tRNA with a 3' CCA end + 3 diphosphate
- QueA, S-adenosylmethionine:tRNA-ribosyltransferase-isomerase (queuine synthetase) (COG0809; EC 2.4.99.17): LA20533_RS01695 (WP_056946470.1, 343 aa)
  7-aminomethyl-7-carbaguanosine(34) in tRNA + S-adenosyl-L-methionine = epoxyqueuosine(34) in tRNA + adenine + L-methionine + 2 H(+)
- SpoU, tRNA G18 (ribose-2'-O)-methylase SpoU (COG0566; EC 2.1.1.34): LA20533_RS00905 (WP_056946382.1, 262 aa), LA20533_RS01940 (WP_056946524.1, 251 aa)
  guanosine(18) in tRNA + S-adenosyl-L-methionine = 2'-O-methylguanosine(18) in tRNA + S-adenosyl-L-homocysteine + H(+)
- TadA, tRNA(Arg) A34 adenosine deaminase TadA (COG0590; EC 3.5.4.33): LA20533_RS01825 (WP_056946791.1, 159 aa)
  adenosine(34) in tRNA + H2O + H(+) = inosine(34) in tRNA + NH4(+)
- RluF, tRNA(Tyr)-35 pseudouridylate synthase RluF (COG1187): LA20533_RS07850 (WP_054745129.1, 241 aa)
- Tgt, Queuine/archaeosine tRNA-ribosyltransferase (COG0343; EC 2.4.2.29): LA20533_RS01690 (WP_056946468.1, 379 aa)
  7-aminomethyl-7-carbaguanine + guanosine(34) in tRNA = 7-aminomethyl-7-carbaguanosine(34) in tRNA + guanine
- TilS, tRNA(Ile)-lysidine synthase TilS/MesJ or tRNA-C32 2-thiocytidine synthase TtcA (COG0037; EC 6.3.4.19;EC 2.8.1.-): LA20533_RS02545 (WP_056946638.1, 458 aa)
  cytidine(34) in tRNA(Ile2) + L-lysine + ATP = lysidine(34) in tRNA(Ile2) + AMP + diphosphate + H(+)
- TmcAL, tRNA(Met) C34-N4-acetylcytidine synthase TmcAL (COG1323; EC 6.3.4.-): LA20533_RS00965 (WP_054746145.1, 384 aa)
- Trm4, tRNA-C34 or C48 C5-methylase Trm4/Trm9 (COG0144; EC:2.1.1.229;EC 2.1.1.-): LA20533_RS00685 (WP_056946313.1, 450 aa), LA20533_RS08205 (WP_056946170.1, 458 aa)
  5-(carboxymethyl)uridine(34) in tRNA + S-adenosyl-L-methionine = 5-(2-methoxy-2-oxoethyl)uridine(34) in tRNA + S-adenosyl-L-homocysteine
- TrmA, tRNA/tmRNA/rRNA uracil-C5-methylase, TrmA/RlmC/RlmD family (COG2265; EC 2.1.1.35;EC 2.1.1.189;EC 2.1.1.190): LA20533_RS06210 (WP_056946858.1, 451 aa), LA20533_RS06365 (WP_056945939.1, 458 aa)
  uridine(54) in tRNA + S-adenosyl-L-methionine = 5-methyluridine(54) in tRNA + S-adenosyl-L-homocysteine + H(+); uridine(747) in 23S rRNA + S-adenosyl-L-methionine = 5-methyluridine(747) in 23S rRNA + S-adenosyl-L-homocysteine + H(+); uridine(1939) in 23S rRNA + S-adenosyl-L-methionine = 5-methyluridine(1939) in 23S rRNA + S-adenosyl-L-homocysteine + H(+)
- TrmFO, Folate-dependent tRNA-U54 methylase TrmFO/GidA (COG1206; EC 2.1.1.74): LA20533_RS07965 (WP_056946118.1, 443 aa)
  (1) uridine(54) in tRNA + (6R)-5,10-methylene-5,6,7,8-tetrahydrofolate + NADH + H(+) = 5-methyluridine(54) in tRNA + (6S)-5,6,7,8-tetrahydrofolate + NAD(+). (2) uridine(54) in tRNA + (6R)-5,10-methylene-5,6,7,8-tetrahydrofolate + NADPH + H(+) = 5-methyluridine(54) in tRNA + (6S)-5,6,7,8-tetrahydrofolate + NADP(+)
- Dcm, tRNA-C38 C5-methylase DNMT2/TRDMT1 (COG0270; EC 2.1.1.204): LA20533_RS00435 (WP_056946265.1, 431 aa), LA20533_RS05260 (WP_056947183.1, 377 aa)
  cytidine(38) in tRNA + S-adenosyl-L-methionine = 5-methylcytidine(38) in tRNA + S-adenosyl-L-homocysteine + H(+)
- CmoM, tRNA-U34 5-carboxymethoxyuridine methylase CmoM (COG2227; EC:2.1.1.-): LA20533_RS05340 (WP_054745647.1, 245 aa)
- TapT, tRNA-U47 aminocarboxypropyltransferase TapT (COG1187; EC:2.5.1.25): LA20533_RS07850 (WP_054745129.1, 241 aa)
  a uridine in tRNA + S-adenosyl-L-methionine = a 3-[(3S)-3-amino-3-carboxypropyl]uridine in tRNA + S-methyl-5'-thioadenosine + H(+)
- TrmK, tRNA-A22 N1-methylase (COG2384; EC 2.1.1.217): LA20533_RS00070 (WP_056946183.1, 234 aa)
  adenosine(22) in tRNA + S-adenosyl-L-methionine = N(1)-methyladenosine(22) in tRNA + S-adenosyl-L-homocysteine + H(+)
- TrmL, tRNA(Leu) C34 or U34 (ribose-2'-O)-methylase TrmL, contains SPOUT domain (COG0219; EC 2.1.1.207): LA20533_RS06550 (WP_054745893.1, 170 aa)
  (1) cytidine(34) in tRNA + S-adenosyl-L-methionine = 2'-O-methylcytidine(34) in tRNA + S-adenosyl-L-homocysteine + H(+). (2) 5-carboxymethylaminomethyluridine(34) in tRNA(Leu) + S-adenosyl-L-methionine = 5-carboxymethylaminomethyl-2'-O-methyluridine(34) in tRNA(Leu) + S-adenosyl-L-homocysteine + H(+)
- Trm14, tRNA-G6 N2-methylase Trm14 (COG0116; EC 2.1.1.256): LA20533_RS08100 (WP_056946137.1, 374 aa)
  guanosine(6) in tRNA + S-adenosyl-L-methionine = N(2)-methylguanosine(6) in tRNA + S-adenosyl-L-homocysteine + H(+)
- TruA, tRNA-U38,U39,U40 pseudouridine synthase TruA (COG0101; EC 5.4.99.12): LA20533_RS02310 (WP_054745384.1, 257 aa)
  uridine(38/39/40) in tRNA = pseudouridine(38/39/40) in tRNA
- TruB, tRNA-U55 pseudouridine synthase TruB (COG0130; EC 5.4.99.25): LA20533_RS00345 (WP_056946248.1, 302 aa)
  uridine(55) in tRNA = pseudouridine(55) in tRNA
Not found in this genome: MiaB (COG0621), MiaE (COG4445), TcdA (COG1179), Bud32 (COG3642), Pcc1 (COG2892), Trm11 (COG1041), MnmC (COG4121), QueC (COG0603), QueD (COG0720), QueE (COG0602), QueFC (COG0780), QueG (COG1600), CCA1 (COG1746), Cgi121 (COG1617), Gcd14 (COG2519), Pus10 (COG1258), SEN2 (COG1676), SelU (COG2603), Tan1 (COG1818), Thg1 (COG4021), TiaS (COG1571), TmcA (COG1444), Trl1 (COG5324), Trm5 (COG2520), Trm7 (COG0293), TrmJ (COG0565), CmoB (COG0500), TrmN6 (COG4123), TrmO (COG1720), TrmR (COG4122), TrmY (COG1901), Trm1 (COG1867), Trm10 (COG2419), TruD (COG0585), Tyw1 (COG0731), Tyw3 (COG1590),  (COG2117)
